# LOC_Os05g28350 targets (part 4 of 7)

Organism: Oryza sativa Japonica Group
Source: PlantRegMap

Genes with the motif in their promoter, continued:
LOC_Os05g13650 LOC_Os05g13804 LOC_Os05g13820 LOC_Os05g13830 LOC_Os05g13860 LOC_Os05g13870 LOC_Os05g13950 LOC_Os05g13960 LOC_Os05g14034 LOC_Os05g14040 LOC_Os05g14070 LOC_Os05g14310 LOC_Os05g14320 LOC_Os05g14360 LOC_Os05g14440 LOC_Os05g14520 LOC_Os05g14600 LOC_Os05g14610 LOC_Os05g14620 LOC_Os05g14660 LOC_Os05g14710 LOC_Os05g14720 LOC_Os05g14730 LOC_Os05g14770 LOC_Os05g14820
LOC_Os05g14830 LOC_Os05g14840 LOC_Os05g14940 LOC_Os05g14960 LOC_Os05g14980 LOC_Os05g14990 LOC_Os05g15030 LOC_Os05g15070 LOC_Os05g15100 LOC_Os05g15180 LOC_Os05g15220 LOC_Os05g15240 LOC_Os05g15260 LOC_Os05g15360 LOC_Os05g15370 LOC_Os05g15490 LOC_Os05g15540 LOC_Os05g15580 LOC_Os05g15600 LOC_Os05g15610 LOC_Os05g15620 LOC_Os05g15650 LOC_Os05g15670 LOC_Os05g15720 LOC_Os05g15810
LOC_Os05g16010 LOC_Os05g16100 LOC_Os05g16140 LOC_Os05g16160 LOC_Os05g16220 LOC_Os05g16230 LOC_Os05g16240 LOC_Os05g16250 LOC_Os05g16315 LOC_Os05g16320 LOC_Os05g16340 LOC_Os05g16360 LOC_Os05g16380 LOC_Os05g16400 LOC_Os05g16590 LOC_Os05g16610 LOC_Os05g16750 LOC_Os05g16860 LOC_Os05g16889 LOC_Os05g16960 LOC_Os05g16990 LOC_Os05g17050 LOC_Os05g17110 LOC_Os05g17210 LOC_Os05g17230
LOC_Os05g17250 LOC_Os05g17390 LOC_Os05g17440 LOC_Os05g17510 LOC_Os05g17560 LOC_Os05g17650 LOC_Os05g17680 LOC_Os05g17690 LOC_Os05g17710 LOC_Os05g17730 LOC_Os05g17790 LOC_Os05g17849 LOC_Os05g17980 LOC_Os05g18070 LOC_Os05g18120 LOC_Os05g18200 LOC_Os05g18250 LOC_Os05g18280 LOC_Os05g18350 LOC_Os05g18419 LOC_Os05g18480 LOC_Os05g18524 LOC_Os05g18570 LOC_Os05g18650 LOC_Os05g18670
LOC_Os05g18700 LOC_Os05g18780 LOC_Os05g18940 LOC_Os05g18960 LOC_Os05g18970 LOC_Os05g19040 LOC_Os05g19120 LOC_Os05g19280 LOC_Os05g19300 LOC_Os05g19320 LOC_Os05g19360 LOC_Os05g19370 LOC_Os05g19390 LOC_Os05g19420 LOC_Os05g19450 LOC_Os05g19520 LOC_Os05g19610 LOC_Os05g19650 LOC_Os05g19710 LOC_Os05g19880 LOC_Os05g20090 LOC_Os05g20110 LOC_Os05g20129 LOC_Os05g20190 LOC_Os05g20304
LOC_Os05g20810 LOC_Os05g21140 LOC_Os05g21160 LOC_Os05g22430 LOC_Os05g22460 LOC_Os05g22470 LOC_Os05g22650 LOC_Os05g22770 LOC_Os05g22790 LOC_Os05g22830 LOC_Os05g22880 LOC_Os05g22894 LOC_Os05g22970 LOC_Os05g22980 LOC_Os05g23030 LOC_Os05g23040 LOC_Os05g23180 LOC_Os05g23200 LOC_Os05g23220 LOC_Os05g23290 LOC_Os05g23430 LOC_Os05g23440 LOC_Os05g23450 LOC_Os05g23460 LOC_Os05g23480
LOC_Os05g23550 LOC_Os05g23670 LOC_Os05g23700 LOC_Os05g23760 LOC_Os05g23830 LOC_Os05g23850 LOC_Os05g23940 LOC_Os05g24000 LOC_Os05g24110 LOC_Os05g24150 LOC_Os05g24170 LOC_Os05g24210 LOC_Os05g24570 LOC_Os05g24601 LOC_Os05g24670 LOC_Os05g24680 LOC_Os05g24760 LOC_Os05g24890 LOC_Os05g24910 LOC_Os05g25000 LOC_Os05g25030 LOC_Os05g25060 LOC_Os05g25090 LOC_Os05g25100 LOC_Os05g25120
LOC_Os05g25480 LOC_Os05g25520 LOC_Os05g25560 LOC_Os05g25570 LOC_Os05g25580 LOC_Os05g25650 LOC_Os05g25660 LOC_Os05g25680 LOC_Os05g25710 LOC_Os05g25780 LOC_Os05g25840 LOC_Os05g25930 LOC_Os05g25950 LOC_Os05g25960 LOC_Os05g26026 LOC_Os05g26032 LOC_Os05g26049 LOC_Os05g26120 LOC_Os05g26140 LOC_Os05g26150 LOC_Os05g26220 LOC_Os05g26260 LOC_Os05g26320 LOC_Os05g26550 LOC_Os05g26580
LOC_Os05g26610 LOC_Os05g26640 LOC_Os05g26660 LOC_Os05g26800 LOC_Os05g26870 LOC_Os05g26990 LOC_Os05g27140 LOC_Os05g27180 LOC_Os05g27200 LOC_Os05g27250 LOC_Os05g27290 LOC_Os05g27440 LOC_Os05g27450 LOC_Os05g27610 LOC_Os05g27640 LOC_Os05g27660 LOC_Os05g27700 LOC_Os05g27749 LOC_Os05g27760 LOC_Os05g27870 LOC_Os05g27880 LOC_Os05g27960 LOC_Os05g28020 LOC_Os05g28060 LOC_Os05g28140
LOC_Os05g28190 LOC_Os05g28280 LOC_Os05g28290 LOC_Os05g28320 LOC_Os05g28350 LOC_Os05g28390 LOC_Os05g28450 LOC_Os05g28460 LOC_Os05g28500 LOC_Os05g28720 LOC_Os05g28750 LOC_Os05g28810 LOC_Os05g28820 LOC_Os05g28830 LOC_Os05g28860 LOC_Os05g28940 LOC_Os05g29080 LOC_Os05g29090 LOC_Os05g29150 LOC_Os05g29676 LOC_Os05g29680 LOC_Os05g29730 LOC_Os05g29940 LOC_Os05g29960 LOC_Os05g30010
LOC_Os05g30030 LOC_Os05g30080 LOC_Os05g30130 LOC_Os05g30140 LOC_Os05g30160 LOC_Os05g30190 LOC_Os05g30220 LOC_Os05g30240 LOC_Os05g30340 LOC_Os05g30430 LOC_Os05g30440 LOC_Os05g30500 LOC_Os05g30510 LOC_Os05g30530 LOC_Os05g30760 LOC_Os05g30790 LOC_Os05g30830 LOC_Os05g30880 LOC_Os05g30890 LOC_Os05g30990 LOC_Os05g31080 LOC_Os05g31090 LOC_Os05g31170 LOC_Os05g31210 LOC_Os05g31290
LOC_Os05g31380 LOC_Os05g31410 LOC_Os05g31420 LOC_Os05g31460 LOC_Os05g31480 LOC_Os05g31560 LOC_Os05g31600 LOC_Os05g31680 LOC_Os05g31690 LOC_Os05g31700 LOC_Os05g31730 LOC_Os05g31760 LOC_Os05g31780 LOC_Os05g31840 LOC_Os05g31920 LOC_Os05g32020 LOC_Os05g32070 LOC_Os05g32100 LOC_Os05g32120 LOC_Os05g32140 LOC_Os05g32180 LOC_Os05g32190 LOC_Os05g32230 LOC_Os05g32250 LOC_Os05g32260
LOC_Os05g32270 LOC_Os05g32280 LOC_Os05g32290 LOC_Os05g32330 LOC_Os05g32420 LOC_Os05g32530 LOC_Os05g32610 LOC_Os05g32640 LOC_Os05g32670 LOC_Os05g32690 LOC_Os05g32730 LOC_Os05g32830 LOC_Os05g32840 LOC_Os05g32850 LOC_Os05g32930 LOC_Os05g32940 LOC_Os05g32980 LOC_Os05g33010 LOC_Os05g33020 LOC_Os05g33190 LOC_Os05g33240 LOC_Os05g33260 LOC_Os05g33290 LOC_Os05g33300 LOC_Os05g33320
LOC_Os05g33440 LOC_Os05g33470 LOC_Os05g33514 LOC_Os05g33644 LOC_Os05g33660 LOC_Os05g33670 LOC_Os05g33680 LOC_Os05g33700 LOC_Os05g33720 LOC_Os05g33760 LOC_Os05g33770 LOC_Os05g33830 LOC_Os05g33860 LOC_Os05g33890 LOC_Os05g34040 LOC_Os05g34070 LOC_Os05g34190 LOC_Os05g34280 LOC_Os05g34290 LOC_Os05g34340 LOC_Os05g34390 LOC_Os05g34470 LOC_Os05g34490 LOC_Os05g34530 LOC_Os05g34570
LOC_Os05g34600 LOC_Os05g34640 LOC_Os05g34660 LOC_Os05g34690 LOC_Os05g34730 LOC_Os05g34770 LOC_Os05g34800 LOC_Os05g34810 LOC_Os05g34820 LOC_Os05g34910 LOC_Os05g34914 LOC_Os05g34970 LOC_Os05g35080 LOC_Os05g35300 LOC_Os05g35350 LOC_Os05g35360 LOC_Os05g35370 LOC_Os05g35420 LOC_Os05g35430 LOC_Os05g35440 LOC_Os05g35444 LOC_Os05g35470 LOC_Os05g35480 LOC_Os05g35490 LOC_Os05g35540
LOC_Os05g35550 LOC_Os05g35560 LOC_Os05g35580 LOC_Os05g35594 LOC_Os05g35620 LOC_Os05g35630 LOC_Os05g35780 LOC_Os05g35820 LOC_Os05g35870 LOC_Os05g35920 LOC_Os05g35980 LOC_Os05g36050 LOC_Os05g36080 LOC_Os05g36110 LOC_Os05g36380 LOC_Os05g36940 LOC_Os05g36970 LOC_Os05g37040 LOC_Os05g37050 LOC_Os05g37110 LOC_Os05g37140 LOC_Os05g37180 LOC_Os05g37320 LOC_Os05g37340 LOC_Os05g37380
LOC_Os05g37480 LOC_Os05g37490 LOC_Os05g37550 LOC_Os05g37720 LOC_Os05g37780 LOC_Os05g37860 LOC_Os05g37880 LOC_Os05g37884 LOC_Os05g37910 LOC_Os05g37930 LOC_Os05g37980 LOC_Os05g38020 LOC_Os05g38040 LOC_Os05g38190 LOC_Os05g38210 LOC_Os05g38219 LOC_Os05g38280 LOC_Os05g38300 LOC_Os05g38330 LOC_Os05g38390 LOC_Os05g38440 LOC_Os05g38520 LOC_Os05g38580 LOC_Os05g38600 LOC_Os05g38620
LOC_Os05g38670 LOC_Os05g38680 LOC_Os05g38750 LOC_Os05g38780 LOC_Os05g38810 LOC_Os05g38850 LOC_Os05g38860 LOC_Os05g38870 LOC_Os05g39090 LOC_Os05g39100 LOC_Os05g39160 LOC_Os05g39170 LOC_Os05g39360 LOC_Os05g39370 LOC_Os05g39374 LOC_Os05g39400 LOC_Os05g39590 LOC_Os05g39630 LOC_Os05g39650 LOC_Os05g39750 LOC_Os05g39840 LOC_Os05g40000 LOC_Os05g40110 LOC_Os05g40120 LOC_Os05g40130
LOC_Os05g40230 LOC_Os05g40290 LOC_Os05g40300 LOC_Os05g40330 LOC_Os05g40620 LOC_Os05g40650 LOC_Os05g40720 LOC_Os05g40730 LOC_Os05g40740 LOC_Os05g40750 LOC_Os05g40820 LOC_Os05g40880 LOC_Os05g40900 LOC_Os05g40990 LOC_Os05g41080 LOC_Os05g41100 LOC_Os05g41110 LOC_Os05g41120 LOC_Os05g41166 LOC_Os05g41180 LOC_Os05g41250 LOC_Os05g41380 LOC_Os05g41400 LOC_Os05g41440 LOC_Os05g41490
LOC_Os05g41530 LOC_Os05g41550 LOC_Os05g41570 LOC_Os05g41670 LOC_Os05g41710 LOC_Os05g41720 LOC_Os05g41730 LOC_Os05g41780 LOC_Os05g41795 LOC_Os05g41800 LOC_Os05g41820 LOC_Os05g41880 LOC_Os05g41910 LOC_Os05g41940 LOC_Os05g41950 LOC_Os05g41980 LOC_Os05g42080 LOC_Os05g42110 LOC_Os05g42120 LOC_Os05g42140 LOC_Os05g42170 LOC_Os05g42200 LOC_Os05g42230 LOC_Os05g42240 LOC_Os05g42270
LOC_Os05g42340 LOC_Os05g42940 LOC_Os05g42980 LOC_Os05g43050 LOC_Os05g43070 LOC_Os05g43174 LOC_Os05g43210 LOC_Os05g43240 LOC_Os05g43280 LOC_Os05g43410 LOC_Os05g43650 LOC_Os05g43670 LOC_Os05g43720 LOC_Os05g43800 LOC_Os05g43810 LOC_Os05g43950 LOC_Os05g43960 LOC_Os05g43970 LOC_Os05g44020 LOC_Os05g44060 LOC_Os05g44090 LOC_Os05g44100 LOC_Os05g44110 LOC_Os05g44220 LOC_Os05g44260
LOC_Os05g44320 LOC_Os05g44480 LOC_Os05g44560 LOC_Os05g44580 LOC_Os05g44650 LOC_Os05g44720 LOC_Os05g44750 LOC_Os05g44780 LOC_Os05g44792 LOC_Os05g44800 LOC_Os05g44950 LOC_Os05g44970 LOC_Os05g44980 LOC_Os05g45060 LOC_Os05g45230 LOC_Os05g45280 LOC_Os05g45310 LOC_Os05g45320 LOC_Os05g45340 LOC_Os05g45350 LOC_Os05g45360 LOC_Os05g45430 LOC_Os05g45520 LOC_Os05g45560 LOC_Os05g45580
LOC_Os05g45590 LOC_Os05g45610 LOC_Os05g45620 LOC_Os05g45640 LOC_Os05g45700 LOC_Os05g45760 LOC_Os05g45880 LOC_Os05g45890 LOC_Os05g45910 LOC_Os05g45940 LOC_Os05g45950 LOC_Os05g45954 LOC_Os05g46040 LOC_Os05g46120 LOC_Os05g46180 LOC_Os05g46220 LOC_Os05g46280 LOC_Os05g46290 LOC_Os05g46300 LOC_Os05g46320 LOC_Os05g46350 LOC_Os05g46430 LOC_Os05g46450 LOC_Os05g46520 LOC_Os05g46560
LOC_Os05g46570 LOC_Os05g46630 LOC_Os05g46650 LOC_Os05g46750 LOC_Os05g46760 LOC_Os05g46890 LOC_Os05g46920 LOC_Os05g47510 LOC_Os05g47620 LOC_Os05g47630 LOC_Os05g47640 LOC_Os05g47650 LOC_Os05g47720 LOC_Os05g47810 LOC_Os05g47890 LOC_Os05g47940 LOC_Os05g47970 LOC_Os05g48100 LOC_Os05g48120 LOC_Os05g48150 LOC_Os05g48160 LOC_Os05g48220 LOC_Os05g48240 LOC_Os05g48290 LOC_Os05g48300
LOC_Os05g48310 LOC_Os05g48320 LOC_Os05g48350 LOC_Os05g48370 LOC_Os05g48410 LOC_Os05g48422 LOC_Os05g48510 LOC_Os05g48520 LOC_Os05g48540 LOC_Os05g48580 LOC_Os05g48750 LOC_Os05g48830 LOC_Os05g48840 LOC_Os05g48890 LOC_Os05g48920 LOC_Os05g48940 LOC_Os05g49100 LOC_Os05g49164 LOC_Os05g49210 LOC_Os05g49230 LOC_Os05g49250 LOC_Os05g49310 LOC_Os05g49330 LOC_Os05g49340 LOC_Os05g49440
LOC_Os05g49470 LOC_Os05g49480 LOC_Os05g49490 LOC_Os05g49620 LOC_Os05g49640 LOC_Os05g49660 LOC_Os05g49670 LOC_Os05g49760 LOC_Os05g49940 LOC_Os05g49950 LOC_Os05g49990 LOC_Os05g50020 LOC_Os05g50050 LOC_Os05g50090 LOC_Os05g50150 LOC_Os05g50220 LOC_Os05g50280 LOC_Os05g50420 LOC_Os05g50440 LOC_Os05g50450 LOC_Os05g50530 LOC_Os05g50590 LOC_Os05g50640 LOC_Os05g50650 LOC_Os05g50690
LOC_Os05g50770 LOC_Os05g50810 LOC_Os05g50840 LOC_Os05g50880 LOC_Os05g50900 LOC_Os05g50930 LOC_Os05g51060 LOC_Os05g51080 LOC_Os05g51110 LOC_Os05g51119 LOC_Os05g51250 LOC_Os05g51300 LOC_Os05g51380 LOC_Os05g51640 LOC_Os05g51650 LOC_Os05g51754 LOC_Os05g51760 LOC_Os05g51790 LOC_Os05g51830 LOC_Os05g51850 LOC_Os05g51870 LOC_Os05g51920 LOC_Os05g51940 LOC_Os05g51960 LOC_Os05g51970
LOC_Os05g52080 LOC_Os06g01010 LOC_Os06g01040 LOC_Os06g01070 LOC_Os06g01160 LOC_Os06g01170 LOC_Os06g01180 LOC_Os06g01190 LOC_Os06g01195 LOC_Os06g01370 LOC_Os06g01460 LOC_Os06g01470 LOC_Os06g01510 LOC_Os06g01520 LOC_Os06g01640 LOC_Os06g01750 LOC_Os06g01810 LOC_Os06g01820 LOC_Os06g01830 LOC_Os06g01860 LOC_Os06g01980 LOC_Os06g02010 LOC_Os06g02100 LOC_Os06g02110 LOC_Os06g02120
LOC_Os06g02160 LOC_Os06g02280 LOC_Os06g02330 LOC_Os06g02340 LOC_Os06g02350 LOC_Os06g02480 LOC_Os06g02510 LOC_Os06g02590 LOC_Os06g02600 LOC_Os06g02610 LOC_Os06g02660 LOC_Os06g02680 LOC_Os06g02690 LOC_Os06g02770 LOC_Os06g02840 LOC_Os06g02860 LOC_Os06g03010 LOC_Os06g03030 LOC_Os06g03130 LOC_Os06g03160 LOC_Os06g03240 LOC_Os06g03270 LOC_Os06g03290 LOC_Os06g03340 LOC_Os06g03370
LOC_Os06g03410 LOC_Os06g03430 LOC_Os06g03450 LOC_Os06g03610 LOC_Os06g03670 LOC_Os06g03676 LOC_Os06g03720 LOC_Os06g03770 LOC_Os06g03780 LOC_Os06g03790 LOC_Os06g03810 LOC_Os06g03880 LOC_Os06g03910 LOC_Os06g03920 LOC_Os06g04000 LOC_Os06g04040 LOC_Os06g04150 LOC_Os06g04190 LOC_Os06g04195 LOC_Os06g04380 LOC_Os06g04430 LOC_Os06g04490 LOC_Os06g04510 LOC_Os06g04540 LOC_Os06g04560
LOC_Os06g04580 LOC_Os06g04620 LOC_Os06g04630 LOC_Os06g04660 LOC_Os06g04670 LOC_Os06g04780 LOC_Os06g04820 LOC_Os06g04830 LOC_Os06g04840 LOC_Os06g04900 LOC_Os06g04910 LOC_Os06g04920 LOC_Os06g04980 LOC_Os06g05080 LOC_Os06g05090 LOC_Os06g05110 LOC_Os06g05140 LOC_Os06g05250 LOC_Os06g05390 LOC_Os06g05410 LOC_Os06g05490 LOC_Os06g05570 LOC_Os06g05640 LOC_Os06g05650 LOC_Os06g05670
LOC_Os06g05710 LOC_Os06g05740 LOC_Os06g05750 LOC_Os06g05790 LOC_Os06g05860 LOC_Os06g05900 LOC_Os06g05910 LOC_Os06g05920 LOC_Os06g05950 LOC_Os06g05960 LOC_Os06g06080 LOC_Os06g06115 LOC_Os06g06130 LOC_Os06g06170 LOC_Os06g06180 LOC_Os06g06190 LOC_Os06g06230 LOC_Os06g06260 LOC_Os06g06270 LOC_Os06g06340 LOC_Os06g06370 LOC_Os06g06390 LOC_Os06g06410 LOC_Os06g06420 LOC_Os06g06470
LOC_Os06g06510 LOC_Os06g06530 LOC_Os06g06540 LOC_Os06g06550 LOC_Os06g06580 LOC_Os06g06600 LOC_Os06g06610 LOC_Os06g06650 LOC_Os06g06670 LOC_Os06g06680 LOC_Os06g06720 LOC_Os06g06730 LOC_Os06g06740 LOC_Os06g06802 LOC_Os06g06920 LOC_Os06g06950 LOC_Os06g06970 LOC_Os06g06980 LOC_Os06g06990 LOC_Os06g07060 LOC_Os06g07140 LOC_Os06g07160 LOC_Os06g07190 LOC_Os06g07210 LOC_Os06g07270
LOC_Os06g07350 LOC_Os06g07450 LOC_Os06g07460 LOC_Os06g07470 LOC_Os06g07474 LOC_Os06g07480 LOC_Os06g07490 LOC_Os06g07570 LOC_Os06g07580 LOC_Os06g07590 LOC_Os06g07620 LOC_Os06g07780 LOC_Os06g07800 LOC_Os06g07810 LOC_Os06g07820 LOC_Os06g07860 LOC_Os06g07869 LOC_Os06g07887 LOC_Os06g07960 LOC_Os06g07969 LOC_Os06g08080 LOC_Os06g08120 LOC_Os06g08180 LOC_Os06g08200 LOC_Os06g08250
LOC_Os06g08290 LOC_Os06g08300 LOC_Os06g08310 LOC_Os06g08320 LOC_Os06g08390 LOC_Os06g08410 LOC_Os06g08500 LOC_Os06g08510 LOC_Os06g08564 LOC_Os06g08620 LOC_Os06g08660 LOC_Os06g08730 LOC_Os06g08740 LOC_Os06g08770 LOC_Os06g08800 LOC_Os06g08820 LOC_Os06g08830 LOC_Os06g08840 LOC_Os06g08890 LOC_Os06g08900 LOC_Os06g08990 LOC_Os06g09020 LOC_Os06g09030 LOC_Os06g09040 LOC_Os06g09050
LOC_Os06g09060 LOC_Os06g09080 LOC_Os06g09110 LOC_Os06g09250 LOC_Os06g09290 LOC_Os06g09380 LOC_Os06g09400 LOC_Os06g09550 LOC_Os06g09570 LOC_Os06g09620 LOC_Os06g09630 LOC_Os06g09650 LOC_Os06g09660 LOC_Os06g09800 LOC_Os06g09810 LOC_Os06g09850 LOC_Os06g09860 LOC_Os06g09940 LOC_Os06g09950 LOC_Os06g09960 LOC_Os06g10060 LOC_Os06g10220 LOC_Os06g10240 LOC_Os06g10280 LOC_Os06g10300
LOC_Os06g10320 LOC_Os06g10330 LOC_Os06g10370 LOC_Os06g10400 LOC_Os06g10410 LOC_Os06g10420 LOC_Os06g10440 LOC_Os06g10450 LOC_Os06g10460 LOC_Os06g10470 LOC_Os06g10720 LOC_Os06g10770 LOC_Os06g10800 LOC_Os06g10810 LOC_Os06g10910 LOC_Os06g10920 LOC_Os06g10940 LOC_Os06g10950 LOC_Os06g10980 LOC_Os06g11060 LOC_Os06g11100 LOC_Os06g11120 LOC_Os06g11220 LOC_Os06g11260 LOC_Os06g11330
LOC_Os06g11370 LOC_Os06g11420 LOC_Os06g11430 LOC_Os06g11520 LOC_Os06g11640 LOC_Os06g11720 LOC_Os06g11740 LOC_Os06g11750 LOC_Os06g11790 LOC_Os06g11820 LOC_Os06g11830 LOC_Os06g11850 LOC_Os06g11870 LOC_Os06g11900 LOC_Os06g11930 LOC_Os06g11970 LOC_Os06g12000 LOC_Os06g12030 LOC_Os06g12050 LOC_Os06g12060 LOC_Os06g12070 LOC_Os06g12080 LOC_Os06g12110 LOC_Os06g12190 LOC_Os06g12210
LOC_Os06g12220 LOC_Os06g12280 LOC_Os06g12290 LOC_Os06g12340 LOC_Os06g12370 LOC_Os06g12400 LOC_Os06g12490 LOC_Os06g12530 LOC_Os06g12590 LOC_Os06g12660 LOC_Os06g12780 LOC_Os06g12840 LOC_Os06g12850 LOC_Os06g12910 LOC_Os06g12920 LOC_Os06g12940 LOC_Os06g12950 LOC_Os06g12990 LOC_Os06g13000 LOC_Os06g13010 LOC_Os06g13020 LOC_Os06g13050 LOC_Os06g13070 LOC_Os06g13090 LOC_Os06g13110
LOC_Os06g13160 LOC_Os06g13170 LOC_Os06g13190 LOC_Os06g13220 LOC_Os06g13330 LOC_Os06g13410 LOC_Os06g13470 LOC_Os06g13640 LOC_Os06g13650 LOC_Os06g13670 LOC_Os06g13680 LOC_Os06g13700 LOC_Os06g13710 LOC_Os06g13839 LOC_Os06g13950 LOC_Os06g13960 LOC_Os06g13970 LOC_Os06g14040 LOC_Os06g14070 LOC_Os06g14090 LOC_Os06g14180 LOC_Os06g14190 LOC_Os06g14260 LOC_Os06g14340 LOC_Os06g14390
LOC_Os06g14440 LOC_Os06g14500 LOC_Os06g14520 LOC_Os06g14580 LOC_Os06g14620 LOC_Os06g14650 LOC_Os06g14690 LOC_Os06g14720 LOC_Os06g14750 LOC_Os06g14770 LOC_Os06g14810 LOC_Os06g14830 LOC_Os06g14890 LOC_Os06g14940 LOC_Os06g14950 LOC_Os06g14960 LOC_Os06g15080 LOC_Os06g15130 LOC_Os06g15180 LOC_Os06g15200 LOC_Os06g15210 LOC_Os06g15240 LOC_Os06g15380 LOC_Os06g15550 LOC_Os06g15570
LOC_Os06g15600 LOC_Os06g15640 LOC_Os06g15700 LOC_Os06g15910 LOC_Os06g16030 LOC_Os06g16140 LOC_Os06g16150 LOC_Os06g16170 LOC_Os06g16210 LOC_Os06g16290 LOC_Os06g16530 LOC_Os06g16560 LOC_Os06g16680 LOC_Os06g16710 LOC_Os06g16840 LOC_Os06g16960 LOC_Os06g16980 LOC_Os06g17020 LOC_Os06g17050 LOC_Os06g17070 LOC_Os06g17100 LOC_Os06g17140 LOC_Os06g17280 LOC_Os06g17480 LOC_Os06g17500
LOC_Os06g17510 LOC_Os06g17560 LOC_Os06g17570 LOC_Os06g17590 LOC_Os06g17610 LOC_Os06g17629 LOC_Os06g17690 LOC_Os06g17830 LOC_Os06g17930 LOC_Os06g17990 LOC_Os06g18040 LOC_Os06g18150 LOC_Os06g18720 LOC_Os06g18800 LOC_Os06g18830 LOC_Os06g18860 LOC_Os06g18920 LOC_Os06g18980 LOC_Os06g19030 LOC_Os06g19040 LOC_Os06g19110 LOC_Os06g19220 LOC_Os06g19370 LOC_Os06g19390 LOC_Os06g19420
LOC_Os06g19460 LOC_Os06g19500 LOC_Os06g19540 LOC_Os06g19590 LOC_Os06g19640 LOC_Os06g19650 LOC_Os06g19700 LOC_Os06g19800 LOC_Os06g19810 LOC_Os06g19870 LOC_Os06g19880 LOC_Os06g19900 LOC_Os06g19940 LOC_Os06g19980 LOC_Os06g20030 LOC_Os06g20050 LOC_Os06g20060 LOC_Os06g20090 LOC_Os06g20130 LOC_Os06g20190 LOC_Os06g20380 LOC_Os06g20410 LOC_Os06g20440 LOC_Os06g20470 LOC_Os06g20500
LOC_Os06g20530 LOC_Os06g20930 LOC_Os06g21130 LOC_Os06g21150 LOC_Os06g21290 LOC_Os06g21390 LOC_Os06g21470 LOC_Os06g21480 LOC_Os06g21530 LOC_Os06g21550 LOC_Os06g21650 LOC_Os06g21660 LOC_Os06g22000 LOC_Os06g22140 LOC_Os06g22150 LOC_Os06g22200 LOC_Os06g22210 LOC_Os06g22260 LOC_Os06g22360 LOC_Os06g22394 LOC_Os06g22400 LOC_Os06g22540 LOC_Os06g22620 LOC_Os06g22660 LOC_Os06g22820
LOC_Os06g22860 LOC_Os06g23030 LOC_Os06g23330 LOC_Os06g23380 LOC_Os06g23504 LOC_Os06g23684 LOC_Os06g23770 LOC_Os06g23810 LOC_Os06g23830 LOC_Os06g23860 LOC_Os06g24030 LOC_Os06g24150 LOC_Os06g24160 LOC_Os06g24240 LOC_Os06g24320 LOC_Os06g24370 LOC_Os06g24500 LOC_Os06g24560 LOC_Os06g24610 LOC_Os06g24620 LOC_Os06g24640 LOC_Os06g24660 LOC_Os06g24770 LOC_Os06g24830 LOC_Os06g24910
LOC_Os06g25000 LOC_Os06g25020 LOC_Os06g25090 LOC_Os06g25260 LOC_Os06g25340 LOC_Os06g25380 LOC_Os06g25470 LOC_Os06g25590 LOC_Os06g25720 LOC_Os06g26080 LOC_Os06g26170 LOC_Os06g26234 LOC_Os06g26270 LOC_Os06g26280 LOC_Os06g26290 LOC_Os06g27610 LOC_Os06g27650 LOC_Os06g27720 LOC_Os06g27910 LOC_Os06g28420 LOC_Os06g28520 LOC_Os06g28730 LOC_Os06g28880 LOC_Os06g28890 LOC_Os06g28970
LOC_Os06g29010 LOC_Os06g29100 LOC_Os06g29110 LOC_Os06g29330 LOC_Os06g29360 LOC_Os06g29380 LOC_Os06g29490 LOC_Os06g29710 LOC_Os06g29860 LOC_Os06g29900 LOC_Os06g29940 LOC_Os06g30020 LOC_Os06g30030 LOC_Os06g30210 LOC_Os06g30230 LOC_Os06g30250 LOC_Os06g30330 LOC_Os06g30390 LOC_Os06g30400 LOC_Os06g30420 LOC_Os06g30460 LOC_Os06g30470 LOC_Os06g30550 LOC_Os06g30570 LOC_Os06g30620
LOC_Os06g30660 LOC_Os06g30780 LOC_Os06g30790 LOC_Os06g30830 LOC_Os06g30850 LOC_Os06g30860 LOC_Os06g30870 LOC_Os06g30920 LOC_Os06g30940 LOC_Os06g31060 LOC_Os06g31170 LOC_Os06g31210 LOC_Os06g31220 LOC_Os06g31290 LOC_Os06g31340 LOC_Os06g31360 LOC_Os06g31390 LOC_Os06g31400 LOC_Os06g31470 LOC_Os06g31520 LOC_Os06g31630 LOC_Os06g31660 LOC_Os06g31710 LOC_Os06g31740 LOC_Os06g31760
LOC_Os06g32110 LOC_Os06g32310 LOC_Os06g32340 LOC_Os06g32420 LOC_Os06g32430 LOC_Os06g32440 LOC_Os06g32460 LOC_Os06g32750 LOC_Os06g32970 LOC_Os06g33060 LOC_Os06g33160 LOC_Os06g33170 LOC_Os06g33190 LOC_Os06g33250 LOC_Os06g33340 LOC_Os06g33350 LOC_Os06g33400 LOC_Os06g33410 LOC_Os06g33470 LOC_Os06g33520 LOC_Os06g33590 LOC_Os06g33620 LOC_Os06g33890 LOC_Os06g33910 LOC_Os06g33970
LOC_Os06g33980 LOC_Os06g34080 LOC_Os06g34090 LOC_Os06g34420 LOC_Os06g34530 LOC_Os06g34630 LOC_Os06g34640 LOC_Os06g34660 LOC_Os06g34690 LOC_Os06g34710 LOC_Os06g34730 LOC_Os06g34810 LOC_Os06g34880 LOC_Os06g34910 LOC_Os06g34930 LOC_Os06g34950 LOC_Os06g35160 LOC_Os06g35230 LOC_Os06g35470 LOC_Os06g35510 LOC_Os06g35524 LOC_Os06g35574 LOC_Os06g35730 LOC_Os06g35840 LOC_Os06g35890
LOC_Os06g35900 LOC_Os06g35950 LOC_Os06g36010 LOC_Os06g36040 LOC_Os06g36080 LOC_Os06g36160 LOC_Os06g36170 LOC_Os06g36220 LOC_Os06g36250 LOC_Os06g36430 LOC_Os06g36630 LOC_Os06g36650 LOC_Os06g36710 LOC_Os06g36750 LOC_Os06g36770 LOC_Os06g36910 LOC_Os06g36920 LOC_Os06g36930 LOC_Os06g36940 LOC_Os06g36990 LOC_Os06g37000 LOC_Os06g37020 LOC_Os06g37140 LOC_Os06g37190 LOC_Os06g37240
LOC_Os06g37280 LOC_Os06g37430 LOC_Os06g37440 LOC_Os06g37460 LOC_Os06g37480 LOC_Os06g37530 LOC_Os06g37600 LOC_Os06g37700 LOC_Os06g37710 LOC_Os06g37740 LOC_Os06g37830 LOC_Os06g38050 LOC_Os06g38056 LOC_Os06g38130 LOC_Os06g38140 LOC_Os06g38250 LOC_Os06g38360 LOC_Os06g38400 LOC_Os06g38430 LOC_Os06g38470 LOC_Os06g38500 LOC_Os06g38840 LOC_Os06g38890 LOC_Os06g38900 LOC_Os06g38910
LOC_Os06g38920 LOC_Os06g38960 LOC_Os06g39030 LOC_Os06g39070 LOC_Os06g39080 LOC_Os06g39100 LOC_Os06g39200 LOC_Os06g39220 LOC_Os06g39280 LOC_Os06g39344 LOC_Os06g39400 LOC_Os06g39410 LOC_Os06g39450 LOC_Os06g39460 LOC_Os06g39470 LOC_Os06g39480 LOC_Os06g39530 LOC_Os06g39550 LOC_Os06g39580 LOC_Os06g39650 LOC_Os06g39660 LOC_Os06g39670 LOC_Os06g39680 LOC_Os06g39770 LOC_Os06g39780
LOC_Os06g39800 LOC_Os06g39850 LOC_Os06g39875 LOC_Os06g39906 LOC_Os06g39990 LOC_Os06g40010 LOC_Os06g40020 LOC_Os06g40040 LOC_Os06g40090 LOC_Os06g40110 LOC_Os06g40130 LOC_Os06g40200 LOC_Os06g40210 LOC_Os06g40230 LOC_Os06g40240 LOC_Os06g40250 LOC_Os06g40270 LOC_Os06g40390 LOC_Os06g40420 LOC_Os06g40510 LOC_Os06g40560 LOC_Os06g40570 LOC_Os06g40740 LOC_Os06g40770 LOC_Os06g40809
LOC_Os06g41000 LOC_Os06g41020 LOC_Os06g41030 LOC_Os06g41040 LOC_Os06g41050 LOC_Os06g41060 LOC_Os06g41270 LOC_Os06g41280 LOC_Os06g41550 LOC_Os06g41580 LOC_Os06g41600 LOC_Os06g41620 LOC_Os06g41650 LOC_Os06g41690 LOC_Os06g41720 LOC_Os06g41750 LOC_Os06g41800 LOC_Os06g41820 LOC_Os06g41830 LOC_Os06g41870 LOC_Os06g41890 LOC_Os06g41910 LOC_Os06g41920 LOC_Os06g41940 LOC_Os06g41990
LOC_Os06g42020 LOC_Os06g42060 LOC_Os06g42070 LOC_Os06g42140 LOC_Os06g42170 LOC_Os06g42210 LOC_Os06g42220 LOC_Os06g42250 LOC_Os06g42260 LOC_Os06g42290 LOC_Os06g42310 LOC_Os06g42320 LOC_Os06g42330 LOC_Os06g42390 LOC_Os06g42440 LOC_Os06g42450 LOC_Os06g42580 LOC_Os06g42620 LOC_Os06g42710 LOC_Os06g42770 LOC_Os06g42780 LOC_Os06g42810 LOC_Os06g42840 LOC_Os06g42870 LOC_Os06g42910
LOC_Os06g43010 LOC_Os06g43044 LOC_Os06g43070 LOC_Os06g43090 LOC_Os06g43110 LOC_Os06g43160 LOC_Os06g43210 LOC_Os06g43370 LOC_Os06g43410 LOC_Os06g43430 LOC_Os06g43540 LOC_Os06g43570 LOC_Os06g43580 LOC_Os06g43630 LOC_Os06g43690 LOC_Os06g43720 LOC_Os06g43790 LOC_Os06g43820 LOC_Os06g43830 LOC_Os06g44000 LOC_Os06g44040 LOC_Os06g44170 LOC_Os06g44190 LOC_Os06g44220 LOC_Os06g44240
LOC_Os06g44250 LOC_Os06g44275 LOC_Os06g44330 LOC_Os06g44390 LOC_Os06g44550 LOC_Os06g44560 LOC_Os06g44640 LOC_Os06g44660 LOC_Os06g44700 LOC_Os06g44710 LOC_Os06g44770 LOC_Os06g44800 LOC_Os06g44820 LOC_Os06g44830 LOC_Os06g44860 LOC_Os06g44870 LOC_Os06g44880 LOC_Os06g44970 LOC_Os06g44980 LOC_Os06g45010 LOC_Os06g45040 LOC_Os06g45050 LOC_Os06g45060 LOC_Os06g45070 LOC_Os06g45170
LOC_Os06g45180 LOC_Os06g45184 LOC_Os06g45210 LOC_Os06g45220 LOC_Os06g45250 LOC_Os06g45330 LOC_Os06g45360 LOC_Os06g45390 LOC_Os06g45410 LOC_Os06g45490 LOC_Os06g45510 LOC_Os06g45560 LOC_Os06g45570 LOC_Os06g45600 LOC_Os06g45670 LOC_Os06g45770 LOC_Os06g45880 LOC_Os06g45910 LOC_Os06g45930 LOC_Os06g45950 LOC_Os06g45970 LOC_Os06g46000 LOC_Os06g46020 LOC_Os06g46120 LOC_Os06g46190
LOC_Os06g46240 LOC_Os06g46390 LOC_Os06g46400 LOC_Os06g46440 LOC_Os06g46470 LOC_Os06g46540 LOC_Os06g46560 LOC_Os06g46680 LOC_Os06g46700 LOC_Os06g46730 LOC_Os06g46780 LOC_Os06g46799 LOC_Os06g46830 LOC_Os06g46840 LOC_Os06g46870 LOC_Os06g46880 LOC_Os06g46890 LOC_Os06g46960 LOC_Os06g47080 LOC_Os06g47100 LOC_Os06g47210 LOC_Os06g47270 LOC_Os06g47290 LOC_Os06g47300 LOC_Os06g47320
LOC_Os06g47350 LOC_Os06g47560 LOC_Os06g47570 LOC_Os06g47580 LOC_Os06g47830 LOC_Os06g47834 LOC_Os06g47840 LOC_Os06g47870 LOC_Os06g47880 LOC_Os06g47920 LOC_Os06g47950 LOC_Os06g48040 LOC_Os06g48130 LOC_Os06g48170 LOC_Os06g48210 LOC_Os06g48220 LOC_Os06g48230 LOC_Os06g48235 LOC_Os06g48290 LOC_Os06g48350 LOC_Os06g48430 LOC_Os06g48560 LOC_Os06g48570 LOC_Os06g48620 LOC_Os06g48630
LOC_Os06g48660 LOC_Os06g48700 LOC_Os06g48720 LOC_Os06g48750 LOC_Os06g48780 LOC_Os06g48860 LOC_Os06g48889 LOC_Os06g48920 LOC_Os06g48950 LOC_Os06g48970 LOC_Os06g49070 LOC_Os06g49090 LOC_Os06g49100 LOC_Os06g49120 LOC_Os06g49140 LOC_Os06g49150 LOC_Os06g49170 LOC_Os06g49200 LOC_Os06g49310 LOC_Os06g49320 LOC_Os06g49330 LOC_Os06g49350 LOC_Os06g49370 LOC_Os06g49490 LOC_Os06g49505
LOC_Os06g49570 LOC_Os06g49620 LOC_Os06g49710 LOC_Os06g49730 LOC_Os06g49740 LOC_Os06g49750 LOC_Os06g49830 LOC_Os06g49860 LOC_Os06g49870 LOC_Os06g49980 LOC_Os06g50000 LOC_Os06g50010 LOC_Os06g50090 LOC_Os06g50110 LOC_Os06g50170 LOC_Os06g50290 LOC_Os06g50350 LOC_Os06g50360 LOC_Os06g50430 LOC_Os06g50450 LOC_Os06g50460 LOC_Os06g50480 LOC_Os06g50539 LOC_Os06g50580 LOC_Os06g50590
LOC_Os06g50610 LOC_Os06g50620 LOC_Os06g50630 LOC_Os06g50670 LOC_Os06g50679 LOC_Os06g50706 LOC_Os06g50724 LOC_Os06g50733 LOC_Os06g50742 LOC_Os06g50760 LOC_Os06g50770 LOC_Os06g50780 LOC_Os06g50789 LOC_Os06g50818 LOC_Os06g50880 LOC_Os06g50890 LOC_Os06g50910 LOC_Os06g50970 LOC_Os06g51000 LOC_Os06g51160 LOC_Os06g51200 LOC_Os06g51270 LOC_Os06g51300 LOC_Os06g51340 LOC_Os06g51350
